Organism: Bos taurus

Receptors in cell-cell communication lists:
1. IL11RA: listed by ConnectomeDB2025; inferred from the human pair; PMID 10504396, 7670098, 10948192, 34108253, 7957045
2. IL6ST: listed by ConnectomeDB2025; inferred from the human pair; PMID 10948192, 7957045

Ligand: IL11